(R)-pantothenate biosynthesis in Pseudomonas bijieensis

Class: Cofactor biosynthesis. Proteins placed by automatic annotation (unreviewed entries).

Sub-pathway: (R)-pantoate from 3-methyl-2-oxobutanoate
Step 1 of 2: 3-methyl-2-oxobutanoate hydroxymethyltransferase (EC 2.1.2.11). Genes: panB (GN234_22835, A0A6N1CIZ1)
  (6R)-5,10-methylene-5,6,7,8-tetrahydrofolate + 3-methyl-2-oxobutanoate + H2O = 2-dehydropantoate + (6S)-5,6,7,8-tetrahydrofolate [RHEA:11824]
Step 2 of 2: 2-dehydropantoate 2-reductase (EC 1.1.1.169). Genes: GN234_09690 (A0A6N1CE43), GN234_24695 (A0A6N1CJH6)
  (R)-pantoate + NADP(+) = 2-dehydropantoate + NADPH + H(+) [RHEA:16233]
